MapMan bin: Lipid metabolism > glycerolipid biosynthesis > phosphatidylethanolamine > CDP-ethanolamine pathway
Species: Brachypodium distachyon
Database: MapMan bin assignment (PLAZA 5.0)
Identifier: 5.2.4.1
Parent bin: Lipid metabolism > glycerolipid biosynthesis > phosphatidylethanolamine
Child terms with annotated genes: Lipid metabolism > glycerolipid biosynthesis > phosphatidylethanolamine > CDP-ethanolamine pathway > serine decarboxylase (3); Lipid metabolism > glycerolipid biosynthesis > phosphatidylethanolamine > CDP-ethanolamine pathway > ethanolamine kinase (1); Lipid metabolism > glycerolipid biosynthesis > phosphatidylethanolamine > CDP-ethanolamine pathway > CTP:phosphorylethanolamine cytidylyltransferase (4); Lipid metabolism > glycerolipid biosynthesis > phosphatidylethanolamine > CDP-ethanolamine pathway > aminoalcohol phosphotransferase (2)

Lipid metabolism > glycerolipid biosynthesis > phosphatidylethanolamine > CDP-ethanolamine pathway > serine decarboxylase (3):
- LOC100826364 (serine decarboxylase 1)
- LOC100838169 (serine decarboxylase 1)
- LOC100846361 (serine decarboxylase 1)

Lipid metabolism > glycerolipid biosynthesis > phosphatidylethanolamine > CDP-ethanolamine pathway > ethanolamine kinase (1):
LOC100828034

Lipid metabolism > glycerolipid biosynthesis > phosphatidylethanolamine > CDP-ethanolamine pathway > CTP:phosphorylethanolamine cytidylyltransferase (4):
- LOC100824135 (ethanolamine-phosphate cytidylyltransferase)
- LOC100829470 (ethanolamine-phosphate cytidylyltransferase)
- LOC100834656 (ethanolamine-phosphate cytidylyltransferase)
- LOC100842358 (ethanolamine-phosphate cytidylyltransferase)

Lipid metabolism > glycerolipid biosynthesis > phosphatidylethanolamine > CDP-ethanolamine pathway > aminoalcohol phosphotransferase (2):
- LOC100833363 (choline/ethanolaminephosphotransferase 1)
- LOC100836263 (choline/ethanolaminephosphotransferase 1)
